Peptidoglycan biosynthesis in Candidatus Jidaibacter acanthamoebae
Subsystem of 86105.3 (emmamglass/ProbioticsAndWomensHealth), a genome-scale metabolic model of Candidatus Jidaibacter acanthamoebae. It holds 8 reactions and 7 genes.
The model file names no subsystems; reactions are grouped by the subsystem or pathway that their identifiers have in BiGG, VMH, KEGG or MetaCyc, so a group may be only a fragment of its pathway.
Identifiers like halk:CUU95_12670 are KEGG genes, often of other species, which seem to stand in for this genome's matching genes.

1. Udp-N-Acetylmuramoyl-L-Alanyl-D-Glutamyl-L-Lysine:Alanyl-D-Alanine Ligase (Adp-Forming), EC 6.3.2.10
   UDP-N-acetylmuramoyl-L-alanyl-D-glutamyl-L-lysine + ATP + Ala-Ala ⇌ UDP-N-acetylmuramoyl-L-alanyl-D-glutamyl-L-lysyl-D-alanyl-D-alanine + ADP + Phosphate + H+  (cytosol)
   Genes: halk:CUU95_12670 or hmo:HM1_1592 or eaa:I862_03970 or net:Neut_0907

2. Undecaprenyl-diphosphate phosphohydrolase, EC 3.6.1.27
   Bactoprenyl diphosphate + H2O → Phosphate + 2 H+ + Undecaprenylphosphate  (cytosol)
   Genes: psyt:DSAG12_03774

3. Udpmurac(Oyl-L-Ala-D-Gamma-Glu-L-Lys-D-Ala-D-Ala):Undecaprenyl-Phosphate Phospho-N-Acetylmuramoyl-Pentapeptide-Transferase, EC 2.7.8.13
   Undecaprenylphosphate + UDPMurAc(oyl-L-Ala-D-gamma-Glu-L-Lys-D-Ala-D-Ala) ⇌ MurAc(oyl-L-Ala-D-gamma-Glu-L-Lys-D-Ala-D-Ala)-diphospho- undecaprenol + UMP  (cytosol)
   Genes: eaa:I862_07170

4. Udp-N-Acetylmuramoyl-L-Alanyl-Gamma-D-Glutamyl-Meso-2,6-Diaminopimeloyl-D-Alanyl-D-Alanine:Undecaprenyl-Phosphate Phospho-N-Acetylmuramoyl-Pentapeptide-Transferase, EC 2.7.8.13
   UDP-N-acetylmuramoyl-L-alanyl-D-glutamyl-6-carboxy-L-lysyl-D-alanyl- D-alanine + Undecaprenylphosphate ⇌ Undecaprenyl-diphospho-N-acetylmuramoyl-L-alanyl-D-glutamyl-meso-2-6-diaminopimeloyl-D-alanyl-D-alanine + UMP  (cytosol)
   Genes: eaa:I862_07170

5. Udp-N-Acetyl-D-Glucosamine:Undecaprenyl-Diphospho-N-Acetylmuramoyl-L-Alanyl-Gamma-D-Glutamyl-Meso-2,6-Diaminopimeloyl-D-Alanyl-D-Alanine 4-Beta-N-Acetylglucosaminlytransferase, EC 2.4.1.227
   Undecaprenyl-diphospho-N-acetylmuramoyl-L-alanyl-D-glutamyl-meso-2-6-diaminopimeloyl-D-alanyl-D-alanine + UDP-N-acetylglucosamine ⇌ Undecaprenyl-diphospho-N-acetylmuramoyl--N-acetylglucosamine-L-ala-D-glu-meso-2-6-diaminopimeloyl-D-ala-D-ala + UDP  (cytosol)
   Genes: eaa:I862_02670

6. Udp-N-Acetyl-D-Glucosamine:N-Acetyl-Alpha-D-Muramyl(Oyl-L-Ala-Gamma-D-Glu-L-Lys-D-Ala-D-Ala)-Diphosphoundecaprenol 4-Beta-N-Acetylglucosaminlytransferase, EC 2.4.1.227
   UDP-N-acetylglucosamine + MurAc(oyl-L-Ala-D-gamma-Glu-L-Lys-D-Ala-D-Ala)-diphospho- undecaprenol ⇌ Undecaprenyl-diphospho-N-acetylmuramoyl-(N-acetylglucosamine)-L-alanyl-gamma-D-glutamyl-L-lysyl-D-alanyl-D-alanine + UDP  (cytosol)
   Genes: eaa:I862_02670

7. UDP-N-acetylmuramoyl-L-alanyl-D-glutamate:L-lysine ligase, EC 6.3.2.7
   ATP + L-Lysine + UDP-N-acetylmuramoyl-L-alanyl-D-glutamate → UDP-N-acetylmuramoyl-L-alanyl-gamma-D-glutamyl-L-lysine + ADP + Phosphate + H+  (cytosol)

8. UDP-N-acetylmuramoyl-L-alanyl-D-glutamyl-L-lysine:alanyl-D-alanine, EC 6.3.2.10
   ATP + Ala-Ala + UDP-N-acetylmuramoyl-L-alanyl-gamma-D-glutamyl-L-lysine → UDPMurAc(oyl-L-Ala-D-gamma-Glu-L-Lys-D-Ala-D-Ala) + ADP + Phosphate + H+  (cytosol)

Genes: eaa:I862_07170, halk:CUU95_12670, hmo:HM1_1592, eaa:I862_03970, net:Neut_0907, eaa:I862_02670, psyt:DSAG12_03774